A KEGG organism pathway
Organism: Bordetella genomosp. 8 (Prokaryotes > Bacteria > Betaproteobacteria > Bordetella)
The steps and any description are KEGG's general ones. This genome's genes are matched to them by orthology.

[Genes]
- CAL12_27745: DNA-directed RNA polymerase subunit beta [K03043; EC 2.7.7.6]
- CAL12_27740: DNA-directed RNA polymerase subunit beta' [K03046; EC 2.7.7.6]
- CAL12_27490: DNA-directed RNA polymerase subunit alpha [K03040; EC 2.7.7.6]
- CAL12_15425: DNA-directed RNA polymerase subunit omega [K03060; EC 2.7.7.6]

This pathway is RNA polymerase - Bordetella genomosp. 8.
KEGG pathway bgv03020
Class: Genetic Information Processing > Transcription
